# Mismatch repair - Corynebacterium terpenotabidum
KEGG pathway cter03430
Organism: Corynebacterium terpenotabidum (Prokaryotes > Bacteria > Actinomycetota > Corynebacterium)
Projected from a reference pathway through KEGG orthologs, so not all of it need apply to this organism.
Class: Genetic Information Processing > Replication and repair

[Genes]
- A606_08530: ATP-dependent DNA helicase II [K03657; EC 5.6.2.4]
- A606_08595: hypothetical protein [K03657; EC 5.6.2.4]
- A606_08605: hypothetical protein [K03657; EC 5.6.2.4]
- xseA (A606_07800): exodeoxyribonuclease VII large subunit [K03601; EC 3.1.11.6]
- A606_07805: exodeoxyribonuclease VII small subunit [K03602; EC 3.1.11.6]
- A606_03415: Single-stranded DNA-binding protein [K03111]
- A606_11765: single-stranded DNA-binding protein [K03111]
- dnaE (A606_04795): DNA polymerase III subunit alpha [K02337; EC 2.7.7.7]
- A606_00010: DNA polymerase III subunit beta [K02338; EC 2.7.7.7]
- A606_10750: DNA polymerase III subunits gamma and tau [K02343; EC 2.7.7.7]
- A606_03660: DNA polymerase III subunit delta [K02340; EC 2.7.7.7]
- A606_10305: DNA polymerase III subunit delta [K02341; EC 2.7.7.7]
- A606_04535: hypothetical protein [K02342; EC 2.7.7.7]
- A606_07125: DNA polymerase III epsilon subunit [K02342; EC 2.7.7.7]
- A606_07285: DNA polymerase III subunit epsilon [K02342; EC 2.7.7.7]
- A606_10645: DNA polymerase III subunit epsilon [K02342; EC 2.7.7.7]
- ligA (A606_07290): NAD-dependent DNA ligase LigA [K01972; EC 6.5.1.2]
